L-serine biosynthesis in Flavobacterium profundi

Class: Amino-acid biosynthesis. Proteins placed by automatic annotation (unreviewed entries).

Sub-pathway: L-serine from 3-phospho-D-glycerate
Step 2 of 3: phosphoserine transaminase (EC 2.6.1.52). Genes: serC (GOQ30_14185, A0A6I4IUF3)
  O-phospho-L-serine + 2-oxoglutarate = 3-phosphooxypyruvate + L-glutamate [RHEA:14329]
  4-(phosphooxy)-L-threonine + 2-oxoglutarate = (R)-3-hydroxy-2-oxo-4-phosphooxybutanoate + L-glutamate [RHEA:16573]
Step 3 of 3: phosphoserine phosphatase (EC 3.1.3.3). Genes: serB (GOQ30_04560, A0A6I4IFK2)
  O-phospho-D-serine + H2O = D-serine + phosphate [RHEA:24873]
  O-phospho-L-serine + H2O = L-serine + phosphate [RHEA:21208]
